# Coenzyme metabolism > tetrahydrofolate metabolism > tetrahydrofolate (THF) interconversions > 5,10-methylene-THF reductase

Organism: Hordeum vulgare
Source: MapMan bin assignment (PLAZA 5.0)

Genes assigned to this bin (1):
- Horvu_MOREX_5H01G661500

Identifier: 7.5.7.4
Parent bin: Coenzyme metabolism > tetrahydrofolate metabolism > tetrahydrofolate (THF) interconversions
